Gut microbiome atlas model msp_0148c, a genome-scale metabolic model of Veillonella infantium (metagenomic species pangenome msp_0148c): subsystems with one or two reactions
The model file names no subsystems; reactions are grouped by the subsystem or pathway that their identifiers have in BiGG, VMH, KEGG or MetaCyc, so a group may be only a fragment of its pathway.

(aminomethyl)phosphonate degradation
1. Pyrophosphate phosphohydrolase (rxn00001), EC 3.6.1.1
   H2O + PPi → 2 Phosphate + 2 H+  (cytosol)

pyruvate fermentation to acetate and lactate I
1. pyruvate:NAD+ 2-oxidoreductase (CoA-acetylating) (rxn00154), EC 1.2.4.1, 1.8.1.4, 2.3.1.12, 1.2.1.51
   NAD + CoA + Pyruvate → NADH + CO2 + Acetyl-CoA  (cytosol)

superoxide radicals degradation
1. Superoxide:superoxide oxidoreductase (rxn00206), EC 1.15.1.1
   2 O2- → O2 + H2O2  (cytosol)

glucose and glucose-1-phosphate degradation
1. D-Glucose-1-phosphate phosphohydrolase (rxn00221), EC 3.1.3.10
   H2O + Glucose-1-phosphate → Phosphate + D-Glucose + H+  (cytosol)

Carbon fixation pathways in prokaryotes
1. (3S)-Citryl-CoA oxaloacetate-lyase (rxn00259), EC 4.1.3.34
   Acetyl-CoA + Oxaloacetate → (3S)-Citryl-CoA  (cytosol)
2. succinate:NAD+ oxidoreductase (rxn00284), EC 1.3.1.6
   NADH + H+ + Fumarate → NAD + Succinate  (cytosol)

Synthesis and degradation of ketone bodies
1. (S)-3-Hydroxy-3-methylglutaryl-CoA acetoacetate-lyase (rxn00991), EC 4.1.3.4
   HMG-CoA ⇌ Acetyl-CoA + Acetoacetate  (cytosol)
2. Succinyl-CoA:3-oxo-acid CoA-transferase (rxn00290), EC 2.8.3.5
   Succinyl-CoA + Acetoacetate ⇌ Succinate + Acetoacetyl-CoA  (cytosol)

superpathway of chorismate metabolism
1. GTP 7,8-8,9-dihydrolase (rxn00299), EC 3.5.4.16
   H2O + GTP → Formate + H+ + 7,8-Dihydroneopterin 3'-triphosphate  (cytosol)

S-methyl-5-thio-alpha-D-ribose 1-phosphate degradation II
1. O-Acetyl-L-homoserine acetate-lyase (adding methanethiol) (rxn00453), EC 2.5.1.49, 4.2.99.10
   MTTL + O-Acetyl-L-homoserine → Acetate + L-Methionine + H+  (cytosol)

beta-alanine biosynthesis II
1. Propanoate:CoA ligase (AMP-forming) (rxn00674), EC 6.2.1.17, 6.2.1.1
   ATP + CoA + H+ + Propionate → PPi + AMP + Propionyl-CoA  (cytosol)

glycerol degradation V
1. Phosphoenolpyruvate:glycerone phosphotransferase (rxn00745), EC 2.7.1.121
   Phosphoenolpyruvate + Glycerone → Pyruvate + Glycerone-phosphate  (cytosol)

Tyrosine metabolism
1. 3-Fumarylpyruvate acylhydrolase (rxn00801), EC 3.7.1.5
   H2O + 3-Fumarylpyruvate → Pyruvate + H+ + Fumarate  (cytosol)
2. 3,4-Dihydroxyphenylethyleneglycol:NAD+ oxidoreductase (rxn03333), EC 1.1.1.1
   NADH + H+ + 3,4-Dihydroxymandelaldehyde → NAD + 3,4-Dihydroxyphenylethyleneglycol  (cytosol)

Fatty acid elongation
1. Acetyl-CoA:acetyl-CoA C-acetyltransferase (rxn00874), EC 2.3.1.9, 2.3.1.16
   CoA + 3-Oxohexanoyl-CoA → Acetyl-CoA + Butyryl-CoA  (cytosol)

Inositol phosphate metabolism
1. myo-Inositol 1-phosphate phosphahydrolase (rxn00881), EC 3.1.3.25
   H2O + Inositol 1-phosphate → Phosphate + H+ + L-Inositol  (cytosol)
2. myo-Inositol 4-phosphate phosphahydrolase (rxn00882), EC 3.1.3.25
   H2O + Inositol 4-phosphate → Phosphate + H+ + L-Inositol  (cytosol)

superpathway of (Kdo)2-lipid A biosynthesis
1. D-Arabinose-5-phosphate ketol-isomerase (rxn01117), EC 5.3.1.13
   D-Arabinose5-phosphate ⇌ D-Ribulose5-phosphate  (cytosol)

succinoglycan biosynthesis
1. UDP galactose:undecaprenyl-phosphate galactose phosphotransferase (rxn01119), EC 2.7.8.6
   UDP-galactose + Undecaprenylphosphate ⇌ UMP + alpha-D-Galactosyl-diphosphoundecaprenol  (cytosol)

sedoheptulose bisphosphate bypass
1. ATP:Sedoheptulose 7-phosphate 1-phosphotransferase (rxn01343), EC 2.7.1.11
   ATP + Sedoheptulose7-phosphate → ADP + Sedoheptulose 1,7-bisphosphate  (cytosol)

C5-Branched dibasic acid metabolism
1. cis-Aconitate carboxy-lyase (rxn01605), EC 4.1.1.6
   H+ + cis-Aconitate → CO2 + Itaconate  (cytosol)
2. Succinyl-CoA:citramalate CoA-transferase (rxn01734), EC 2.8.3.7
   Succinyl-CoA + Itaconate ⇌ Succinate + Itaconyl-CoA  (cytosol)

L-lysine biosynthesis I
1. L-Aspartate-4-semialdehyde hydro-lyase (adding pyruvate and (rxn01644), EC 4.2.1.52
   Pyruvate + L-Aspartate4-semialdehyde → 2 H2O + H+ + Dihydrodipicolinate  (cytosol)

phenylmercury acetate degradation
1. Hg:NADP+ oxidoreductase (rxn02021), EC 1.16.1.1
   NADP + Hg → NADPH + H+ + Hg2+  (cytosol)

superpathway of pentose and pentitol degradation
1. D-Arabinonate hydro-lyase (rxn02172), EC 4.2.1.5
   D-Arabinonate → H2O + 2-Dehydro-3-deoxy-D-xylonate  (cytosol)

methylglyoxal degradation VI
1. (R)-Propane-1,2-diol:NAD+ oxidoreductase (rxn02209), EC 1.1.1.77
   NADH + H+ + D-Lactaldehyde → NAD + (R)-1,2-Propanediol  (cytosol)

L-cysteine degradation III
1. 3-mercaptopyruvate:cyanide sulfurtransferase (rxn02230), EC 2.8.1.2
   HCN + Mercaptopyruvate ⇌ Pyruvate + H+ + Thiocyanate  (cytosol)

superpathway of seleno-compound metabolism
1. O3-Acetyl-L-serine acetate-lyase (adding hydrogen sulfide) (rxn02571), EC 2.5.1.47
   O-Acetyl-L-serine + Selenide ⇌ Acetate + H+ + Selenocysteine  (cytosol)

lactose degradation II
1. 3-Ketolactose galactohydrolase (rxn03273), EC 3.2.1.23
   H2O + 3-Ketolactose → beta-D-Glucose + 3-Keto-beta-D-galactose  (cytosol)

Tetracycline biosynthesis
1. rxn03756, EC 1.14.14.-
   2 H2O + 2 4-Dedimethylamine-4-oxo-anhydro-7-Cl-tetracycline ⇌ H2O2 + 2 Cl- + 2 4-Dedimethylamino-4-oxo-anhydrotetracycline  (cytosol)

Styrene degradation
1. AMID5 (rxn03839), EC 3.5.1.4
   H2O + Acrylamide → NH3 + Acrylate  (cytosol)
2. phenylacetonitrile aminohydrolase (rxn07645), EC 3.5.5.1
   NH3 + PACT → 2 H2O + H+ + Benzyl cyanide  (cytosol)

poly(ribitol phosphate) wall teichoic acid biosynthesis I (B. subtilis)
1. UDP-N-acetyl-D-mannosamine:N-acetyl-beta-D- (rxn03852), EC 2.4.1.187
   UDP-N-acetyl-D-mannosamine + Undecaprenyl diphospho N-acetyl-glucosamine ⇌ UDP + N-Acetyl-beta-D-mannosaminyl-1,4-N-acetyl-D- glucosaminyldiphosphoundecaprenol  (cytosol)

acetyl-CoA fermentation to butanoate II
1. (S)-3-Hydroxybutanoyl-CoA:NADP+ oxidoreductase (rxn03861), EC 1.1.1.157
   NADPH + H+ + Acetoacetyl-CoA → NADP + 3-Hydroxybutanoyl-CoA  (cytosol)

Butirosin and neomycin biosynthesis
1. FMNH2:NAD+ oxidoreductase (rxn03974), EC 1.5.1.29
   NADH + FMN + H+ → NAD + FMNH2  (cytosol)
2. FMNH2:NADP+ oxidoreductase (rxn03975), EC 1.5.1.29
   NADPH + FMN + H+ → NADP + FMNH2  (cytosol)

arsenate detoxification III (mycothiol)
1. mycothiol:NAD+ oxidoreductase (rxn03981), EC 1.8.1.15
   NADH + H+ + Mycothione → NAD + 2 Mycothiol  (cytosol)
2. mycothiol:NADP+ oxidoreductase (rxn03982), EC 1.8.1.15
   NADP + 2 Mycothiol ⇌ NADPH + H+ + Mycothione  (cytosol)

Limonene and pinene degradation
1. Aldehyde:NAD+ oxidoreductase (rxn04234), EC 1.2.1.3
   H2O + NAD + Perillaldehyde → NADH + 2 H+ + Perillic acid  (cytosol)

Biosynthesis of ansamycins
1. sedoheptulose-7-phosphate:D-glyceraldehyde-3-phosphate (rxn04443), EC 2.2.1.1
   ribose-5-phosphate + Aminofructose 6-phosphate → Sedoheptulose7-phosphate + Iminoerythrose 4-phosphate  (cytosol)

Naphthalene degradation
1. alcohol:NAD+ oxidoreductase (rxn04726), EC 1.1.1.1
   NADH + H+ + 1-Naphthaldehyde → NAD + 1-Naphthalenemethanol  (cytosol)
2. alcohol:NAD+ oxidoreductase (rxn04736), EC 1.1.1.1
   NADH + H+ + 2-Naphthaldehyde → NAD + (2-Naphthyl)methanol  (cytosol)

Arachidonic acid metabolism
1. Glutathione: 5-HPETE oxidoreductase (rxn04840), EC 1.11.1.9
   2 GSH + 5(S)-HPETE → H2O + Oxidized glutathione + 5-HETE  (cytosol)
2. Glutathione: 15-HPETE oxidoreductase (rxn04841), EC 1.11.1.9
   2 GSH + 15(S)-HPETE → H2O + Oxidized glutathione + 15(S)-HETE  (cytosol)

colanic acid building blocks biosynthesis
1. rxn04865, EC 1.1.1.271
   GDP-4-dehydro-D-rhamnose ⇌ GDP-4-keto-6-L-deoxygalactose  (cytosol)

adenosylcobalamin biosynthesis II (aerobic)
1. S-adenosyl-L-methionine:precorrin-1 C-methyltransferase (rxn05006), EC 2.1.1.107
   S-Adenosyl-homocysteine + H+ + Precorrin 2 → S-Adenosyl-L-methionine + Precorrin 1  (cytosol)
2. S-adenosyl-L-methionine:uroporphyrinogen-III C-methyltransferase (rxn05005), EC 2.1.1.107
   S-Adenosyl-homocysteine + H+ + Precorrin 1 → S-Adenosyl-L-methionine + UroporphyrinogenIII  (cytosol)

oxalate degradation II
1. formyl-CoA:oxalate CoA-transferase (rxn05044), EC 2.8.3.16
   Oxalate + Formyl-CoA ⇌ Formate + Oxalyl-CoA  (cytosol)

L-tyrosine degradation IV (to 4-methylphenol)
1. 4-hydroxyphenylacetate carboxy-lyase (rxn05061), EC 4.1.1.83
   H+ + 4-Hydroxyphenylacetate → CO2 + p-Cresol  (cytosol)

tetrahydropteridine recycling
1. 5,6,7,8-tetrahydropteridine:NADH+ oxidoreductase (rxn05087), EC 1.5.1.34
   NAD + Tetrahydropteridine → NADH + H+ + Dihydropteridine  (cytosol)
2. 5,6,7,8-tetrahydropteridine:NADPH+ oxidoreductase (rxn05088), EC 1.5.1.34
   NADP + Tetrahydropteridine → NADPH + H+ + Dihydropteridine  (cytosol)

long-chain fatty acid activation
1. fatty-acid--CoA ligase (tetradecanoate) (rxn05736), EC 6.2.1.3
   ATP + CoA + H+ + Myristic acid → PPi + AMP + Myristoyl-CoA  (cytosol)

hydrogen oxidation II (aerobic, NAD)
1. Hydrogen:NAD+ oxidoreductase (rxn05887), EC 1.12.1.2
   NAD + H2 → NADH + H+  (cytosol)

N-Glycan biosynthesis
1. GDPmannose:dolichyl-phosphate O-beta-D-mannosyltransferase (rxn05918), EC 2.4.1.83
   GDP-mannose + Dolichyl phosphate ⇌ GDP + Dolichyl phosphate D-mannose  (cytosol)

Ether lipid metabolism
1. Acetyl-CoA:1-alkyl-sn-glycero-3-phosphate 2-O-acetyltransferase (rxn06664), EC 2.3.1.51
   Acyl-CoA + 1-Alkyl-sn-glycero-3-phosphate → CoA + 2-Acyl-1-alkyl-sn-glycero-3-phosphate  (cytosol)

Glycosphingolipid biosynthesis - ganglio series
1. N-Acetyl-D-galactosaminyl-(N-acetylneuraminyl)-D-galactosyl-D- (rxn06737), EC 3.2.1.52
   H2O + GM2 → N-Acetyl-D-chondrosamine + GM3  (cytosol)

Penicillin and cephalosporin biosynthesis
1. Penicillin hydrolase (rxn07099), EC 3.5.2.6
   H2O + Penam → H+ + Penicilloic acid  (cytosol)

hydrogen oxidation III (anaerobic, NADP)
1. hydrogen:NADP+ oxidoreductase (rxn07200), EC 1.12.1.2
   NADP + H2 → NADPH + H+  (cytosol)

UREA CYCLE
1. rxn07456, EC 6.3.5.5
   2 ATP + NH3 + H2CO3 → 2 ADP + Phosphate + H+ + Carbamoylphosphate  (cytosol)

Biosynthesis of unsaturated fatty acids
1. rxn07573, EC 1.1.1.-
   NADPH + H+ + 3-Oxostearoyl-CoA → NADP + 3-Hydroxystearoyl-CoA  (cytosol)

enterobacterial common antigen biosynthesis
1. UDP-N-acetylglucosamine:undecaprenylphosphate N-acetylglucosamine -1-phosphate transferase (rxn08040), EC 2.7.8.33
   UDP-N-acetylglucosamine + Undecaprenylphosphate ⇌ UMP + Undecaprenyl diphospho N-acetyl-glucosamine  (cytosol)

superpathway of cytosolic glycolysis (plants), pyruvate dehydrogenase and TCA cycle
1. 2-Oxogluterate dehydrogenase (rxn08094), EC 1.2.4.2, 1.8.1.4, 2.3.1.61
   NAD + CoA + 2-Oxoglutarate → NADH + CO2 + Succinyl-CoA  (cytosol)

superpathway of fatty acid biosynthesis II (plant)
1. enoyl-[acyl-carrier-protein] reductase (NADH) (n-C16:0) (rxn08392), EC 1.3.1.9
   NADH + H+ + (2E)-Hexadecenoyl-[acp] → NAD + Palmitoyl-ACP  (cytosol)

superpathway of branched chain amino acid biosynthesis
1. ketol-acid reductoisomerase (2-Acetolactate) (rxn08764), EC 1.1.1.86
   NADPH + H+ + 2-Aceto-2-hydroxybutanoate → NADP + 2,3-Dihydroxy-3-methylvalerate  (cytosol)

spermine and spermidine degradation I
1. Spermidine acetyltransferase (rxn09264), EC 2.3.1.57
   Acetyl-CoA + Spermidine → CoA + H+ + N1-Acetylspermidine  (cytosol)

superpathway of phospholipid biosynthesis I (bacteria)
1. stearoyl-glycerol-3-phosphate O-acyltransferase (rxn10204), EC 2.3.1.15
   Glycerol-3-phosphate + strcoa → CoA + 1-octadecanoyl-sn-glycerol 3-phosphate  (cytosol)

sulfide oxidation III (persulfide dioxygenase)
1. S-sulfanylglutathione:oxygen oxidoreductase (rxn14050), EC 1.13.11.18
   H2O + O2 + S-Sulfanylglutathione → GSH + Sulfite  (cytosol)

ketogluconate metabolism
1. 2-dehydro-L-idonate:NADP+ 5-oxidoreductase (rxn14063), EC 1.1.1.274
   NADP + L-Sorbosonate ⇌ NADPH + H+ + 2,5-diketo-D-gluconate  (cytosol)

ATP biosynthesis
1. ATP synthase (four protons for one ATP) (periplasm) (rxn08173), EC 3.6.3.14, 7.1.2.2
   ADP [cytosol] + Phosphate [cytosol] + 4 H+ [extracellularC] → H2O [cytosol] + ATP [cytosol] + 3 H+ [cytosol]

L-leucine degradation I
1. 4-Methyl-2-oxopentanoate:NAD+ oxidoreductase (rxn01207_1), EC 1.2.1.25
   ADP + Phosphate + Isovaleryl-CoA → ATP + CoA + Isovaleric acid  (cytosol)